1,6-anhydro-N-acetylmuramate degradation in Saccharopolyspora shandongensis

Class: Amino-sugar metabolism. Proteins placed by automatic annotation (unreviewed entries).

Member: anhydro-N-acetylmuramic acid kinase (EC 2.7.1.170). Genes: anmK (SAMN05216215_1005170, A0A1H2WHB3)
  1,6-anhydro-N-acetyl-beta-muramate + ATP + H2O = N-acetyl-D-muramate 6-phosphate + ADP + H(+) [RHEA:24952]
